A KEGG organism pathway
Organism: Barnesiella viscericola (Prokaryotes > Bacteria > Bacteroidota > Barnesiella)
Genes are placed on KEGG's reference pathway by orthology. The organism may not use every step.
Only part of this genome's gene assignments is listed here.

Reactions:
L-Glutamate => 4-Aminobutanoate. L-Glutamate <=> 4-Aminobutanoate + CO2 (R00261, EC 4.1.1.15). Catalysed by glutamate decarboxylase: BARVI_11535.
L-Glutamate <=> Ammonia + 2-Oxoglutarate. L-Glutamate + NADP+ + H2O <=> 2-Oxoglutarate + Ammonia + NADPH + H+ (R00248, EC 1.4.1.13, 1.4.1.4). Catalysed by glutamate dehydrogenase (NADP+): BARVI_02700, BARVI_08755; glutamate synthase (NADPH) large chain: BARVI_00305; glutamate synthase (NADPH) small chain: gltD (BARVI_00310), BARVI_04725.
L-Glutamine + 2-Oxoglutarate => L-Glutamate. 2 L-Glutamate + NADP+ <=> L-Glutamine + 2-Oxoglutarate + NADPH + H+ (R00114, EC 1.4.1.13). Catalysed by glutamate synthase (NADPH) large chain: BARVI_00305; glutamate synthase (NADPH) small chain: gltD, BARVI_04725.
L-Glutamate => L-Glutamine. ATP + L-Glutamate + Ammonia <=> ADP + Orthophosphate + L-Glutamine (R00253, EC 6.3.1.2). Catalysed by glutamine synthetase: BARVI_00320, BARVI_00815.
L-Glutamine => Ammonia + L-Glutamate. L-Glutamine + H2O <=> L-Glutamate + Ammonia (R00256, EC 3.5.1.2, 6.3.5.5). Catalysed by glutaminase: BARVI_11540; carbamoyl-phosphate synthase large subunit: BARVI_00795; carbamoyl-phosphate synthase small subunit: BARVI_00800.
L-Glutamine => Carbamoyl phosphate. 2 ATP + L-Glutamine + HCO3- + H2O <=> 2 ADP + Orthophosphate + L-Glutamate + Carbamoyl phosphate (R00575, EC 6.3.5.5). Catalysed by carbamoyl-phosphate synthase large subunit: BARVI_00795; carbamoyl-phosphate synthase small subunit: BARVI_00800.
2-Oxoglutaramate => 2-Oxoglutarate. 2-Oxoglutaramate + H2O <=> 2-Oxoglutarate + Ammonia (R00269, EC 3.5.1.3). Catalysed by omega-amidase: BARVI_01875.
L-Glutamine => 5-Phosphoribosylamine. 5-Phosphoribosylamine + Diphosphate + L-Glutamate <=> L-Glutamine + 5-Phospho-alpha-D-ribose 1-diphosphate + H2O (R01072, EC 2.4.2.14). Catalysed by amidophosphoribosyltransferase: BARVI_00820, BARVI_02435.
Pyruvate => L-Alanine. L-Alanine + NAD+ + H2O <=> Pyruvate + Ammonia + NADH + H+ (R00396, EC 1.4.1.1). Catalysed by alanine dehydrogenase: BARVI_06630, BARVI_10795.
2-Oxosuccinamate => Oxaloacetate. 2-Oxosuccinamate + H2O <=> Oxaloacetate + Ammonia (R00348, EC 3.5.1.3). Catalysed by omega-amidase: BARVI_01875.
L-Aspartate <=> Oxaloacetate. L-Aspartate + 2-Oxoglutarate <=> Oxaloacetate + L-Glutamate (R00355, EC 2.6.1.1). Catalysed by aspartate aminotransferase: BARVI_01270, BARVI_05900.
L-Aspartate => Oxaloacetate. L-Aspartate + H2O + Oxygen <=> Oxaloacetate + Ammonia + Hydrogen peroxide (R00357, EC 1.4.3.16). Catalysed by L-aspartate oxidase: BARVI_07515.
L-Aspartate => L-Asparagine. ATP + L-Aspartate + Ammonia <=> AMP + Diphosphate + L-Asparagine (R00483, EC 6.3.1.1). Catalysed by aspartate--ammonia ligase: BARVI_11170.
L-Asparagine => L-Aspartate. L-Asparagine + H2O <=> L-Aspartate + Ammonia (R00485, EC 3.5.1.1). Catalysed by L-asparaginase: BARVI_06040.
L-Aspartate <=> L-Asparagine. ATP + L-Aspartate + L-Glutamine + H2O <=> AMP + Diphosphate + L-Asparagine + L-Glutamate (R00578, EC 6.3.5.4). Catalysed by asparagine synthase (glutamine-hydrolysing): asnB (BARVI_00315), BARVI_08245.
L-Aspartate => N6-(1,2-Dicarboxyethyl)-AMP. GTP + IMP + L-Aspartate <=> GDP + Orthophosphate + N6-(1,2-Dicarboxyethyl)-AMP (R01135, EC 6.3.4.4). Catalysed by adenylosuccinate synthase: BARVI_00480.
N6-(1,2-Dicarboxyethyl)-AMP => Fumarate. N6-(1,2-Dicarboxyethyl)-AMP <=> Fumarate + AMP (R01083, EC 4.3.2.2). Catalysed by adenylosuccinate lyase: BARVI_09035.
L-Aspartate => N-Carbamoyl-L-aspartate. Carbamoyl phosphate + L-Aspartate <=> Orthophosphate + N-Carbamoyl-L-aspartate (R01397, EC 2.1.3.2). Catalysed by aspartate carbamoyltransferase catalytic subunit: BARVI_09795.
L-Aspartate => N-(L-Arginino)succinate. ATP + L-Citrulline + L-Aspartate <=> AMP + Diphosphate + N-(L-Arginino)succinate (R01954, EC 6.3.4.5). Catalysed by argininosuccinate synthase: BARVI_09385.
N-(L-Arginino)succinate => Fumarate. N-(L-Arginino)succinate <=> Fumarate + L-Arginine (R01086, EC 4.3.2.1). Catalysed by argininosuccinate lyase: BARVI_10935.

The pathway described above: Alanine, aspartate and glutamate metabolism - Barnesiella viscericola
KEGG pathway bvs00250
Class: Metabolism > Amino acid metabolism
